Cell wall biosynthesis in Streptococcus oralis subsp tigurinus 1366
Subsystem of AGORA2 Streptococcus oralis subsp tigurinus 1366, a genome-scale metabolic model of Streptococcus oralis subsp tigurinus 1366, version 2.01. It holds 38 reactions and 22 genes.

1. CDP-glycerol polyglycerophosphate glycerophosphotransferase
   N-Acetyl-beta-D-mannosaminyl-1,4-N-acetyl-D- glucosaminyldiphosphoundecaprenol + 45 CDPglycerol <=> 45 CMP + 45 H+ + Prenol-45n teichoic acid  (cytosol)
   MetaNetX MNXR28650

2. D-alanine-polyphosphoribitol ligase
   45 D-alanine + 45 ATP + Prenol-45n teichoic acid => 45 AMP + 45 H2O + 45 Diphosphate + Prenol-45n teichoic acid-alanine substituted  (cytosol)
   Genes: (H353_RS13040 or H353_RS12755) and (H353_RS12760 or H353_RS13050) and H353_RS13045 and H353_RS13055
   MetaNetX MNXR28649

3. Teichoic acid D-alanine substituted export
   Peptidoglycan polymer (n-1 subunits) + Prenol-45n teichoic acid-alanine substituted <=> glycerol teichoic acid (n=45), linked, D-ala substituted + Undecaprenyl phosphate  (cytosol)
   MetaNetX MNXR28654

4. UDP-N-acetylglucosamine:undecaprenylphosphate N-acetylglucosamine -1-phosphate transferase, EC 2.7.8.33
   UDP-N-acetyl-alpha-D-glucosamine(2-) + Undecaprenyl phosphate => UMP + Undecaprenyl diphospho N-acetyl-glucosamine  (cytosol)
   MetaNetX MNXR81467

5. Minor teichoic acid synthesis (n=30)
   H2O + 30 UDP-N-acetyl-D-galactosamine(2-) + 30 UDPglucose <=> minor teichoic acid (acetylgalactosamine glucose phosphate, n=30) + 30 UDP + 30 UMP  (cytosol)
   MetaNetX MNXR84311

6. phospho-N-acetylmuramoyl-pentapeptide-transferase (gamma-glutamate), EC 2.7.8.13
   UDP-N-acetylmuramoyl-L-alanyl-gamma-D-glutamyl-L-lysyl-D-alanyl-D-alanine + Undecaprenyl phosphate => Undecaprenyl-diphospho-N-acetylmuramoyl-L-alanyl-gamma-D-glutamyl-L-lysyl-D-alanyl-D-alanine + UMP  (cytosol)
   Genes: H353_RS17500
   MetaNetX MNXR55822

7. UDP-N-acetylglucosamine-N-acetylmuramyl-(pentapeptide)pyrophosphoryl-undecaprenol N-acetylglucosamine transferase, EC 2.4.1.227
   Undecaprenyl-diphospho-N-acetylmuramoyl-L-alanyl-gamma-D-glutamyl-L-lysyl-D-alanyl-D-alanine + UDP-N-acetyl-alpha-D-glucosamine(2-) => H+ + Undecaprenyl-diphospho-N-acetylmuramoyl-(N-acetylglucosamine)-L-alanyl-gamma-D-glutamyl-L-lysyl-D-alanyl-D-alanine + UDP  (cytosol)
   Genes: H353_RS10730
   MetaNetX MNXR55984

8. glutamine synthetase (uaaGgla), EC 6.3.1.2
   ATP + Ammonium + Undecaprenyl-diphospho-N-acetylmuramoyl-(N-acetylglucosamine)-L-alanyl-gamma-D-glutamyl-L-lysyl-D-alanyl-D-alanine => ADP + H+ + phosphate + Undecaprenyl-diphospho-N-acetylmuramoyl-(N-acetylglucosamine)-L-alanyl-D-isoglutaminyl-L-lysyl-D-alanyl-D-alanine  (cytosol)
   Genes: H353_RS17365
   MetaNetX MNXR83020

9. phospho-N-acetylmuramoyl-pentapeptide-transferase (meso-2,6-diaminopimelate), EC 2.7.8.13
   Undecaprenyl phosphate + UDP-N-acetylmuramoyl-L-alanyl-D-glutamyl-meso-2,6-diaminopimeloyl-D-alanyl-D-alanine => Undecaprenyl-diphospho-N-acetylmuramoyl-L-alanyl-D-glutamyl-meso-2,6-diaminopimeloyl-D-alanyl-D-alanine + UMP  (cytosol)
   Genes: H353_RS17500
   MetaNetX MNXR4101

10. UDP-N-acetylglucosamine-N-acetylmuramyl-(pentapeptide)pyrophosphoryl-undecaprenol N-acetylglucosamine transferase, EC 2.4.1.227
   UDP-N-acetyl-alpha-D-glucosamine(2-) + Undecaprenyl-diphospho-N-acetylmuramoyl-L-alanyl-D-glutamyl-meso-2,6-diaminopimeloyl-D-alanyl-D-alanine => H+ + Undecaprenyl-diphospho-N-acetylmuramoyl-(N-acetylglucosamine)-L-ala-D-glu-meso-2,6-diaminopimeloyl-D-ala-D-ala + UDP  (cytosol)
   Genes: H353_RS10730
   MetaNetX MNXR55985

11. glutamine synthetase (uaagmda), EC 6.3.1.2
   ATP + Ammonium + Undecaprenyl-diphospho-N-acetylmuramoyl-(N-acetylglucosamine)-L-ala-D-glu-meso-2,6-diaminopimeloyl-D-ala-D-ala => ADP + H+ + phosphate + Undecaprenyl-diphospho-N-acetylmuramoyl-(N-acetylglucosamine)-L-alanyl-D-glutaminyl-meso-2,6-diaminopimeloyl-D-alanyl-D-alanine  (cytosol)
   Genes: H353_RS17365
   MetaNetX MNXR83021

12. Peptidoglycan subunit synthesis
   Peptidoglycan polymer (n-1 subunits) + H+ + Undecaprenyl-diphospho-N-acetylmuramoyl-(N-acetylglucosamine)-L-ala-D-glu-meso-2,6-diaminopimeloyl-D-ala-D-ala => Peptidoglycan polymer (n subunits) + CO2 + Undecaprenyl diphosphate  (cytosol)
   Genes: H353_RS18365 or H353_RS18840 or H353_RS11735
   MetaNetX MNXR67415

13. undecaprenyl-diphosphatase, EC 3.6.1.27
   H2O + Undecaprenyl diphosphate => H+ + phosphate + Undecaprenyl phosphate  (cytosol)
   Genes: H353_RS11915
   MetaNetX MNXR55989

14. Teichoic acid glucose substituted export
   Peptidoglycan polymer (n-1 subunits) + Prenol-45n teichoic acid-glucose substituted <=> glycerol teichoic acid (n=45), linked, glucose substituted + Undecaprenyl phosphate  (cytosol)
   MetaNetX MNXR28653

15. Teichoic acid unsubstituted export
   Peptidoglycan polymer (n-1 subunits) + Prenol-45n teichoic acid <=> glycerol teichoic acid (n=45), linked, unsubstituted + Undecaprenyl phosphate  (cytosol)
   MetaNetX MNXR28652

16. Polyglycerol-phosphate alpha-glucosyltransferase
   Prenol-45n teichoic acid + 45 UDPglucose <=> 45 H+ + Prenol-45n teichoic acid-glucose substituted + 45 UDP  (cytosol)
   MetaNetX MNXR80491

17. glucosamine-1-phosphate N-acetyltransferase, EC 2.3.1.157
   Acetyl-CoA + D-Glucosamine 1-phosphate => N-Acetyl-D-glucosamine 1-phosphate + CoA + H+  (cytosol)
   Genes: H353_RS15900 and H353_RS15900
   MetaNetX MNXR2417

18. glutamine synthetase (uaaAgld), EC 6.3.1.2
   ATP + Ammonium + Undecaprenyl-diphospho-N-acetylmuramoyl-(N-acetylglucosamine)-L-alanyl-D-glutamyl-L-lysyl-D-alanyl-D-alanine => ADP + H+ + phosphate + Undecaprenyl-diphospho-N-acetylmuramoyl-(N-acetylglucosamine)-L-alanyl-D-glutaminyl-L-lysyl-D-alanyl-D-alanine  (cytosol)
   Genes: H353_RS17365
   MetaNetX MNXR83019

19. Hexadecanoyl(palmitoyl)-glycerol-3-phosphate O-acyltransferase
   Glycerol 3-phosphate + fa6coa,Iso-C16:0 CoA Isohexadecanoyl-CoA <=> 1-hexadecanoyl-sn-glycerol 3-phosphate + CoA  (cytosol)
   Genes: H353_RS17120 and H353_RS18010
   MetaNetX MNXR80496

20. phosphoglucosamine mutase, EC 5.4.2.10
   D-Glucosamine 1-phosphate <=> D-Glucosamine 6-phosphate  (cytosol)
   Genes: H353_RS14350
   MetaNetX MNXR4183

21. Stearoyl-glycerol-3-phosphate O-acyltransferase
   Glycerol 3-phosphate + Stearoyl-CoA (n-C18:0CoA) => 1-octadecanoyl-sn-glycerol 3-phosphate + CoA  (cytosol)
   Genes: H353_RS17120 and H353_RS18010
   MetaNetX MNXR92341

22. Tetradecanoyl-CoA(myristoyl)-glycerol-3-phosphate O-acyltransferase
   Glycerol 3-phosphate + Tetradecanoyl-CoA (n-C14:0CoA) <=> 1-tetradecanoyl-sn-glycerol 3-phosphate + CoA  (cytosol)
   Genes: H353_RS18010 and H353_RS17120
   MetaNetX MNXR28660

23. DTDP-4-Dehydrorhamnose 3, 5-Epimerase, EC 5.1.3.13
   dTDP-4-dehydro-6-deoxy-alpha-D-glucose(2-) => dTDP-4-dehydro-6-deoxy-L-mannose(2-)  (cytosol)
   Genes: H353_RS11770
   MetaNetX MNXR74752

24. Myristoyl-lipoteichoic acid synthesis n=24 unlinked D-alanine substituted
   24 D-alanine + 24 ATP + Myristoyllipoteichoic acid (n=24), linked, unsubstituted => 24 AMP + 24 H2O + Myristoyllipoteichoic acid (n=24), linked, D-alanine substituted + 24 Diphosphate  (cytosol)
   Genes: H353_RS13040 or H353_RS12755
   MetaNetX MNXR94336

25. Palmitoyl-lipoteichoic acid synthesis n=24 unlinked D-alanine substituted
   24 D-alanine + 24 ATP + Palmitoyllipoteichoic acid (n=24), linked, unsubstituted => 24 AMP + 24 H2O + Palmitoyllipoteichoic acid (n=24), linked, D-alanine substituted + 24 Diphosphate  (cytosol)
   Genes: H353_RS13040 or H353_RS12755
   MetaNetX MNXR28773

26. Stearoyl-lipoteichoic acid synthesis n=24 unlinked D-alanine substituted
   24 D-alanine + 24 ATP + Stearoyllipoteichoic acid (n=24), linked, unsubstituted => 24 AMP + 24 H2O + 24 Diphosphate + Stearoyllipoteichoic acid (n=24), linked, D-alanine substituted  (cytosol)
   Genes: H353_RS13040 or H353_RS12755
   MetaNetX MNXR28775

27. Anteisopentadecanoyl-lipoteichoic acid synthesis n=24 unlinked D-alanine substituted
   Anteisopentadecanoyllipoteichoic acid (n=24), linked, unsubstituted + 24 D-alanine + 24 ATP => Anteisopentadecanoyllipoteichoic acid (n=24), linked, D-alanine substituted + 24 AMP + 24 H2O + 24 Diphosphate  (cytosol)
   Genes: H353_RS13040 or H353_RS12755
   MetaNetX MNXR80543

28. Anteisoheptadecanoyl-lipoteichoic acid synthesis n=24 unlinked D-alanine substituted
   Anteisoheptadecanoyllipoteichoic acid (n=24), linked, unsubstituted + 24 D-alanine + 24 ATP => Anteisoheptadecanoyllipoteichoic acid (n=24), linked, D-alanine substituted + 24 AMP + 24 H2O + 24 Diphosphate  (cytosol)
   Genes: H353_RS13040 or H353_RS12755
   MetaNetX MNXR28777

29. Isotetradecanoyl-lipoteichoic acid synthesis n=24 unlinked D-alanine substituted
   24 D-alanine + 24 ATP + Isotetradecanoyllipoteichoic acid (n=24), linked, unsubstituted => 24 AMP + 24 H2O + Isotetradecanoyllipoteichoic acid (n=24), linked, D-alanine substituted + 24 Diphosphate  (cytosol)
   Genes: H353_RS13040 or H353_RS12755
   MetaNetX MNXR28778

30. Isopentadecanoyl-lipoteichoic acid synthesis n=24 unlinked D-alanine substituted
   24 D-alanine + 24 ATP + Isopentadecanoyllipoteichoic acid (n=24), linked, unsubstituted => 24 AMP + 24 H2O + Isopentadecanoyllipoteichoic acid (n=24), linked, D-alanine substituted + 24 Diphosphate  (cytosol)
   Genes: H353_RS13040 or H353_RS12755
   MetaNetX MNXR28779

31. Isohexadecanoyl-lipoteichoic acid synthesis n=24 unlinked D-alanine substituted
   24 D-alanine + 24 ATP + Isohexadecanoyllipoteichoic acid (n=24), linked, unsubstituted => 24 AMP + 24 H2O + Isohexadecanoyllipoteichoic acid (n=24), linked, D-alanine substituted + 24 Diphosphate  (cytosol)
   Genes: H353_RS13040 or H353_RS12755
   MetaNetX MNXR28781

32. Isoheptadecanoyl-lipoteichoic acid synthesis n=24 unlinked D-alanine substituted
   24 D-alanine + 24 ATP + Isoheptadecanoyllipoteichoic acid (n=24), linked, unsubstituted => 24 AMP + 24 H2O + Isoheptadecanoyllipoteichoic acid (n=24), linked, D-alanine substituted + 24 Diphosphate  (cytosol)
   Genes: H353_RS12755 or H353_RS13040
   MetaNetX MNXR28776

33. UDP-N-acetylenolpyruvoylglucosamine reductase, EC 1.1.1.158
   H+ + NADPH + UDP-N-acetyl-3-O-(1-carboxyvinyl)-D-glucosamine => NADP+ + UDP-N-acetylmuramate  (cytosol)
   Genes: H353_RS10280
   MetaNetX MNXR55988

34. UDP-N-acetylmuramoyl-L-alanine synthetase, EC 6.3.2.8
   L-alanine + ATP + UDP-N-acetylmuramate => ADP + H+ + phosphate + UDP-N-acetylmuramoyl-L-alanine  (cytosol)
   Genes: H353_RS14560
   MetaNetX MNXR55986

35. UDP-N-acetylmuramoyl-L-alanyl-D-glutamate synthetase, EC 6.3.2.9
   ATP + D-Glutamate + UDP-N-acetylmuramoyl-L-alanine => ADP + H+ + phosphate + UDP-N-acetylmuramoyl-L-alanyl-D-glutamate  (cytosol)
   Genes: H353_RS10735
   MetaNetX MNXR5205

36. UDP-N-acetylmuramoyl-L-alanyl-D-glutamyl-meso-2,6-diaminopimelate synthetase, EC 6.3.2.13
   meso-2,6-Diaminoheptanedioate + ATP + UDP-N-acetylmuramoyl-L-alanyl-D-glutamate => ADP + H+ + phosphate + UDP-N-acetylmuramoyl-L-alanyl-D-gamma-glutamyl-meso-2,6-diaminopimelate  (cytosol)
   MetaNetX MNXR5186

37. UDP-N-acetylmuramoyl-L-alanyl-D-glutamyl-meso-2,6-diaminopimeloyl-D-alanyl-D-alanine synthetase, EC 6.3.2.15
   D-Alanyl-D-alanine + ATP + UDP-N-acetylmuramoyl-L-alanyl-D-gamma-glutamyl-meso-2,6-diaminopimelate => ADP + H+ + phosphate + UDP-N-acetylmuramoyl-L-alanyl-D-glutamyl-meso-2,6-diaminopimeloyl-D-alanyl-D-alanine  (cytosol)
   MetaNetX MNXR5251

38. Undecaprenyl diphosphate synthase, EC 2.5.1.31
   Farnesyl diphosphate + 8 Isopentenyl diphosphate => 8 Diphosphate + Undecaprenyl diphosphate  (cytosol)
   Genes: H353_RS12285
   MetaNetX MNXR55990